A KEGG organism pathway
Organism: Pirellula sp. SH-Sr6A (Prokaryotes > Bacteria > Planctomycetota > Pirellula)
Derived from the reference map by orthology, which does not show that the pathway is active here.

[Genes]
  nedA_1 (VN12_04930): Sialidase precursor [K01186; EC 3.2.1.18]
  nedA_2 (VN12_21630): Sialidase precursor [K01186; EC 3.2.1.18]

Name of this pathway: Other glycan degradation - Pirellula sp. SH-Sr6A
KEGG pathway pir00511
Class: Metabolism > Glycan biosynthesis and metabolism
